Type III secretion system in Formicincola oecophyllae F3b2

Genome GCF_006542395.2 (Alphaproteobacteria); 1 of 37 orthologous groups present.

- MltE, Lytic murein transglycosylase or regulatory protein (may contain LysM/invasin domain), includes type III secretion system proteins IagB/IpgF/YsaH (COG0741): E3E12_RS04740 (WP_141443305.1, 433 aa)
Not found in this genome: FlgN (COG3418), LcrH (COG6021), LcrQ (COG6030), SctA (COG6009), SctB (COG6010), SctD (COG6011), SctE (COG5613), SctF (COG6012), SctG (COG3126), SctI (COG6013), SctJ (COG4669), SctK (COG6014), SctL (COG1317), SctN (COG1157), SctO (COG6015), SctP (COG6016), SctQ (COG1886), SctR (COG4790), SctS (COG4794), SctT (COG4791), SctU (COG4792), SctV (COG4789), SctW (COG6017), SycN (COG6023), TyeA (COG6024), YlqH (COG2257), YopE (COG6025), YopH (COG5599), YopM (COG4886), YopP (COG6026), YopR (COG6028), YopT (COG6029), YscB (COG6020), YscE (COG6019), YscG (COG6018), YscX (COG6022)
